Molybdopterin biosynthesis in Methanocorpusculum labreanum Z

Genome GCF_000015765.1 (Euryarchaeota); 10 of 12 orthologous groups present.

- ModA, ABC-type molybdate transport system, periplasmic component (COG0725): MLAB_RS05425 (WP_011833397.1, 328 aa)
- MoaA, GTP 3',8-cyclase MoaA (COG2896; EC 4.1.99.22): MLAB_RS06630 (WP_011833627.1, 319 aa)
- MoaC, Molybdenum cofactor biosynthesis enzyme MoaC (COG0315; EC 4.6.1.17): MLAB_RS07130 (WP_011833715.1, 158 aa)
- MoaE, Molybdopterin synthase catalytic subunit MoaE (COG0314; EC 2.8.1.12): MLAB_RS02530 (WP_011832854.1, 132 aa)
- MoaD, Molybdopterin synthase sulfur carrier subunit MoaD (COG1977; EC 2.8.1.12): MLAB_RS00985 (WP_011832566.1, 92 aa), MLAB_RS02525 (WP_011832853.1, 92 aa)
- MobA, Molybdopterin-guanine dinucleotide biosynthesis protein A (COG0746; EC 2.7.7.77): MLAB_RS01960 (WP_011832751.1, 209 aa)
- MobB, Molybdopterin-guanine dinucleotide biosynthesis adapter protein (COG1763): MLAB_RS01285 (WP_011832626.1, 141 aa)
- ThiF, Molybdopterin biosynthesis adenylyltransferase (COG0476; EC 2.7.7.80): MLAB_RS00980 (WP_011832565.1, 252 aa), MLAB_RS03105 (WP_011832964.1, 236 aa)
- MoeA, Molybdopterin Mo-transferase (COG0303; EC 2.10.1.1): MLAB_RS07970 (WP_011833872.1, 400 aa), MLAB_RS07975 (WP_011833873.1, 490 aa)
- MoaB, Molybdopterin adenylyltransferase MoaB/MogA (COG0521; EC 2.7.7.75): MLAB_RS09305 (WP_011834120.1, 162 aa)
Not found in this genome: ModB (COG4149), ModC (COG4148)
